Organism: Raineyella fluvialis CBA3103, genome GCF_009646095.1 (Actinomycetota); 1 of 27 orthologous groups of one pathway present.

- GspO, Type II secretion system/type IV prepilin peptidase GspO/PulO/PilD (COG1989): Rai3103_RS18580 (WP_228489341.1, 212 aa)
Not found in this genome: EpsS (COG6003), FimT (COG4970), GspC (COG3031), GspD (COG1450), GspE (COG2804), GspF (COG1459), GspL (COG4972), GspM (COG3166), GspN (COG6001), GspO (COG2165), GspS (COG6002), ComE (COG4796), PulJ (COG4795), PilO (COG3167), FimV (COG3170), PilA (COG4969), PilE (COG4968), PilF (COG3063), PilJ (COG6004), PilT (COG2805), PilV (COG4967), PilW (COG4966), PilX (COG4726), PilY1 (COG3419), PilX2 (COG6006), PilY2 (COG6005)

Pathway or system: Type II secretion/Type IV pili.
